Pathway: Vitamin B6 metabolism - Gekko japonicus (Schlegel's Japanese gecko)
KEGG pathway gja00750
Organism: Gekko japonicus (Schlegel's Japanese gecko) (Eukaryotes > Animals > Reptiles > Squamata)
Projected from a reference pathway through KEGG orthologs, so not all of it need apply to this organism.
Class: Metabolism > Metabolism of cofactors and vitamins

## Reactions
  2-Oxo-3-hydroxy-4-phosphobutanoate <=> O-Phospho-4-hydroxy-L-threonine. O-Phospho-4-hydroxy-L-threonine + 2-Oxoglutarate <=> 2-Oxo-3-hydroxy-4-phosphobutanoate + L-Glutamate (R05085, EC 2.6.1.52). Catalysed by phosphoserine aminotransferase: 107116516, PSAT1 (107118481).
  Pyridoxine phosphate => Pyridoxal phosphate. Pyridoxine phosphate + Oxygen <=> Hydrogen peroxide + Pyridoxal phosphate (R00278, EC 1.4.3.5). Catalysed by pyridoxamine 5'-phosphate oxidase: PNPO (107111479).
  Pyridoxal => Pyridoxal phosphate. ATP + Pyridoxal <=> ADP + Pyridoxal phosphate (R00174, EC 2.7.1.35). Catalysed by pyridoxine kinase: PDXK (107109237).
  Pyridoxal phosphate => Pyridoxal. Pyridoxal phosphate + H2O <=> Pyridoxal + Orthophosphate (R00173, EC 3.1.3.74). Catalysed by pyridoxal phosphatase: PDXP (107105933); pyridoxal phosphate phosphatase PHOSPHO2: PHOSPHO2 (107119693).
  Pyridoxal => 4-Pyridoxate. Pyridoxal + Oxygen + H2O <=> 4-Pyridoxate + Hydrogen peroxide (R01709, EC 1.2.3.1). Catalysed by aldehyde oxidase: AOX1 (107108261), 107113599, 107113600, 107117016.
  Pyridoxine <=> Pyridoxal. Pyridoxine + Oxygen <=> Pyridoxal + Hydrogen peroxide (R01711, EC 1.4.3.5). Catalysed by pyridoxamine 5'-phosphate oxidase: PNPO.
  Pyridoxine => Pyridoxine phosphate. ATP + Pyridoxine <=> ADP + Pyridoxine phosphate (R01909, EC 2.7.1.35). Catalysed by pyridoxine kinase: PDXK.
  Pyridoxine phosphate => Pyridoxine. Pyridoxine + Orthophosphate <=> Pyridoxine phosphate + H2O (R01911, EC 3.1.3.74). Catalysed by pyridoxal phosphatase: PDXP; pyridoxal phosphate phosphatase PHOSPHO2: PHOSPHO2.
  Pyridoxamine phosphate => Pyridoxal phosphate. Pyridoxamine phosphate + H2O + Oxygen <=> Pyridoxal phosphate + Ammonia + Hydrogen peroxide (R00277, EC 1.4.3.5). Catalysed by pyridoxamine 5'-phosphate oxidase: PNPO.
  Pyridoxamine <=> Pyridoxal. Pyridoxamine + H2O + Oxygen <=> Pyridoxal + Ammonia + Hydrogen peroxide (R01710, EC 1.4.3.5). Catalysed by pyridoxamine 5'-phosphate oxidase: PNPO.
  Pyridoxamine => Pyridoxamine phosphate. ATP + Pyridoxamine <=> ADP + Pyridoxamine phosphate (R02493, EC 2.7.1.35). Catalysed by pyridoxine kinase: PDXK.
  Pyridoxamine phosphate => Pyridoxamine. Pyridoxamine + Orthophosphate <=> Pyridoxamine phosphate + H2O (R02494, EC 3.1.3.74). Catalysed by pyridoxal phosphatase: PDXP; pyridoxal phosphate phosphatase PHOSPHO2: PHOSPHO2.
